Adenosylcobalamin biosynthesis in Clostridium acidisoli DSM 12555

Class: Cofactor biosynthesis. Proteins placed by automatic annotation (unreviewed entries).

Sub-pathway: cob(II)yrinate a,c-diamide from sirohydrochlorin (anaerobic route)
Step 2 of 10: cobalt-factor II C(20)-methyltransferase (EC 2.1.1.151). Genes: SAMN02745134_03583 (A0A1W1XYN3)
  Co-precorrin-2 + S-adenosyl-L-methionine = Co-precorrin-3 + S-adenosyl-L-homocysteine + H(+) [RHEA:17997]
Step 6 of 10: cobalt-precorrin-5B (C(1))-methyltransferase (EC 2.1.1.195). Genes: cbiD (SAMN02745134_03586, A0A1W1XXM6)
  Co-precorrin-5B + S-adenosyl-L-methionine = Co-precorrin-6A + S-adenosyl-L-homocysteine [RHEA:26285]
Step 10 of 10: cobyrinate a,c-diamide synthase (glutamine-hydrolyzing) (EC 6.3.5.11). Genes: cbiA (SAMN02745134_03588, A0A1W1XXN7)
  cob(II)yrinate + 2 L-glutamine + 2 ATP + 2 H2O = cob(II)yrinate a,c diamide + 2 L-glutamate + 2 ADP + 2 phosphate + 2 H(+) [RHEA:26289]

Sub-pathway: adenosylcobalamin from cob(II)yrinate a,c-diamide
Step 5 of 7: adenosylcobinamide-phosphate guanylyltransferase (EC 2.7.7.62); adenosylcobinamide kinase (EC 2.7.1.156). Genes: SAMN02745134_01710 (A0A1W1XFK2)
  adenosylcob(III)inamide phosphate + GTP + H(+) = adenosylcob(III)inamide-GDP + diphosphate [RHEA:22712]
  adenosylcob(III)inamide + ATP = adenosylcob(III)inamide phosphate + ADP + H(+) [RHEA:15769]
  adenosylcob(III)inamide + GTP = adenosylcob(III)inamide phosphate + GDP + H(+) [RHEA:15765]
Step 7 of 7: adenosylcobinamide-GDP ribazoletransferase (EC 2.7.8.26). Genes: cobS (SAMN02745134_01711, A0A1W1XFY8)
  alpha-ribazole 5'-phosphate + adenosylcob(III)inamide-GDP = adenosylcob(III)alamin 5'-phosphate + GMP + H(+) [RHEA:23560]
  alpha-ribazole + adenosylcob(III)inamide-GDP = adenosylcob(III)alamin + GMP + H(+) [RHEA:16049]

Not placed at a step:
Other members. Genes: SAMN02745134_03579 (A0A1W1XXA4), SAMN02745134_03584 (A0A1W1XXB5), SAMN02745134_03587 (A0A1W1XXH4), SAMN02745134_03580 (A0A1W1XXJ9), SAMN02745134_03582 (A0A1W1XXN2), SAMN02745134_03585 (A0A1W1XXP1), cobQ (SAMN02745134_03703, A0A1W1XY79), cobD (SAMN02745134_03704, A0A1W1XYC7), cbiM (SAMN02745134_03697, A0A1W1XZA6)
